Inositol phosphate metabolism in Enemella dayhoffiae
Subsystem of 2016507.3 (emmamglass/ProbioticsAndWomensHealth), a genome-scale metabolic model of Enemella dayhoffiae. It holds 4 reactions and 4 genes.
The model file names no subsystems; reactions are grouped by the subsystem or pathway that their identifiers have in BiGG, VMH, KEGG or MetaCyc, so a group may be only a fragment of its pathway.
The model names genes by KEGG entries, such as bsd:BLASA_0309. These are probably homologs, not this organism's own genes.

reaction | equation | compartment | EC | gene rule | PMID
D-Chiro-Inositol:Nad+ Oxidoreductase | (+)-chiro-inositol + NAD <-> (2R,3R,4S,5S,6R)-2,3,4,5,6-pentahydroxycyclohexanone + NADH + H+ | cytosol | 1.1.1.18, 1.1.1.369 | bsd:BLASA_0309 | -
1D-myo-Inositol 1-phosphate phosphohydrolase | Inositol 1-phosphate + H2O -> Phosphate + L-Inositol | cytosol | 3.1.3.25 | rru:Rru_A1687 or gry:D7I44_10125 | -
1D-myo-Inositol 4-phosphate phosphohydrolase | Inositol 4-phosphate + H2O -> Phosphate + L-Inositol | cytosol | 3.1.3.25 | rru:Rru_A1687 or gry:D7I44_10125 | -
Scyllo-Inositol:Nad+ Oxidoreductase | scyllo-Inositol + NAD <-> NADH + H+ + 2-Inosose | cytosol | 1.1.1.-, 1.1.1.370 | cig:E7741_00210 | -